Organism: Corynebacterium uterequi. Proteins placed by automatic annotation (unreviewed entries).

Member. Genes: CUTER_06240 (A0A0G3HD70)
  a CDP-1,2-diacyl-sn-glycerol + 1D-myo-inositol 3-phosphate = a 1,2-diacyl-sn-glycero-3-phospho-(1D-myo-inositol-3-phosphate) + CMP + H(+) [RHEA:60504]
  1,2-di-(9Z-octadecenoyl)-sn-glycero-3-cytidine-5'-diphosphate + 1D-myo-inositol 3-phosphate = 1,2-di-(9Z-octadecenoyl)-sn-glycero-3-phospho-(1D-myo-inositol-3-phosphate) + CMP + H(+) [RHEA:61216]

Pathway: phosphatidylinositol phosphate biosynthesis (phospholipid metabolism) in Corynebacterium uterequi.
